Organism: Prochlorococcus marinus str. MIT 9303. Proteins placed by automatic annotation (unreviewed entries).

Member: beta-ketoacyl-[acyl-carrier-protein] synthase III (EC 2.3.1.180); branched-chain beta-ketoacyl-[acyl-carrier-protein] synthase (EC 2.3.1.300). Genes: fabH (P9303_26551, A2CD25)
  malonyl-[ACP] + acetyl-CoA + H(+) = 3-oxobutanoyl-[ACP] + CO2 + CoA [RHEA:12080]
  2-methylpropanoyl-CoA + malonyl-[ACP] + H(+) = 4-methyl-3-oxopentanoyl-[ACP] + CO2 + CoA [RHEA:42268]
  3-methylbutanoyl-CoA + malonyl-[ACP] + H(+) = 5-methyl-3-oxohexanoyl-[ACP] + CO2 + CoA [RHEA:42272]
  (2S)-2-methylbutanoyl-CoA + malonyl-[ACP] + H(+) = (4S)-4-methyl-3-oxohexanoyl-[ACP] + CO2 + CoA [RHEA:42276]
Member: 3-oxoacyl-[acyl-carrier-protein] reductase (EC 1.1.1.100). Genes: P9303_06521 (A2C7E4)
  a (3R)-hydroxyacyl-[ACP] + NADP(+) = a 3-oxoacyl-[ACP] + NADPH + H(+) [RHEA:17397]
Member: beta-ketoacyl-[acyl-carrier-protein] synthase I (EC 2.3.1.41); beta-ketoacyl-[acyl-carrier-protein] synthase II (EC 2.3.1.179). Genes: fabF (P9303_26071, A2CCX7)
  a fatty acyl-[ACP] + malonyl-[ACP] + H(+) = a 3-oxoacyl-[ACP] + holo-[ACP] + CO2 [RHEA:22836]
  (9Z)-hexadecenoyl-[ACP] + malonyl-[ACP] + H(+) = 3-oxo-(11Z)-octadecenoyl-[ACP] + holo-[ACP] + CO2 [RHEA:55040]
Other members. Genes: accB (P9303_00311, A2C5M8), acpP (P9303_26061, A2CCX6)

Pathway: fatty acid biosynthesis (lipid metabolism) in Prochlorococcus marinus str. MIT 9303.
